D-alanine biosynthesis in Desulfatibacillum alkenivorans DSM 16219

Class: Amino-acid biosynthesis. Proteins placed by automatic annotation (unreviewed entries).

Sub-pathway: D-alanine from L-alanine
Step 1 of 1: alanine racemase (EC 5.1.1.1). Genes: SAMN02745216_02278 (A0A1M6M967)
  L-alanine = D-alanine [RHEA:20249]
